EMBL GEMs Vibrio xiamenensis CGMCC 1 10228: Transport, Inner Membrane (part 2 of 2)
Organism: Vibrio xiamenensis CGMCC 1 10228
219 reactions and 164 genes.
The model file names no subsystems; reactions are grouped by the subsystem or pathway that their identifiers have in BiGG, VMH, KEGG or MetaCyc, so a group may be only a fragment of its pathway.

- ATP [cytosol] + H2O [cytosol] + L-Leucine [periplasm] -> ADP [cytosol] + H+ [cytosol] + L-Leucine [cytosol] + Phosphate [cytosol]. L-leucine transport via ABC system (periplasm), encoded by WP_093270843.1 and WP_093270846.1 and WP_093270849.1 and WP_093270851.1.
- H+ [periplasm] + L-Leucine [periplasm] <-> H+ [cytosol] + L-Leucine [cytosol]. L-leucine reversible transport via proton symport (periplasm), encoded by WP_093273777.1.
- H+ [periplasm] + Lipoate [periplasm] -> H+ [cytosol] + Lipoate [cytosol]. Lipoate transport via proton symport (periplasm), no gene assigned.
- H+ [periplasm] + L-Lactate [periplasm] <-> H+ [cytosol] + L-Lactate [cytosol]. L-lactate reversible transport via proton symport (periplasm), encoded by WP_093279367.1.
- H+ [periplasm] + L-Lyxose [periplasm] -> H+ [cytosol] + L-Lyxose [cytosol]. L-Lyxose transport via proton symport (periplasm), encoded by WP_093273119.1.
- 3 H+ [periplasm] + L-Malate [periplasm] -> 3 H+ [cytosol] + L-Malate [cytosol]. Malate transport via proton symport (3 H) (periplasm), encoded by WP_093272976.1 or WP_093274120.1.
- ATP [cytosol] + H2O [cytosol] + Maltose [periplasm] -> ADP [cytosol] + H+ [cytosol] + Maltose [cytosol] + Phosphate [cytosol]. Maltose transport via ABC system (periplasm) (EC 3.6.3.19), encoded by WP_093273398.1 and WP_093273400.1 and WP_093273403.1 and WP_093273405.1.
- ATP [cytosol] + H2O [cytosol] + Maltohexaose [periplasm] -> ADP [cytosol] + H+ [cytosol] + Maltohexaose [cytosol] + Phosphate [cytosol]. Maltohexaose transport via ABC system (periplasm), encoded by WP_093273398.1 and WP_093273400.1 and WP_093273403.1 and WP_093273405.1.
- ATP [cytosol] + H2O [cytosol] + Maltopentaose [periplasm] -> ADP [cytosol] + H+ [cytosol] + Maltopentaose [cytosol] + Phosphate [cytosol]. Maltopentaose transport via ABC system (periplasm), encoded by WP_093273398.1 and WP_093273400.1 and WP_093273403.1 and WP_093273405.1.
- ATP [cytosol] + H2O [cytosol] + Maltotriose [periplasm] -> ADP [cytosol] + H+ [cytosol] + Maltotriose [cytosol] + Phosphate [cytosol]. Maltotriose transport via ABC system (periplasm) (EC 3.6.3), encoded by WP_093273398.1 and WP_093273400.1 and WP_093273403.1 and WP_093273405.1.
- ATP [cytosol] + H2O [cytosol] + Maltotetraose [periplasm] -> ADP [cytosol] + H+ [cytosol] + Maltotetraose [cytosol] + Phosphate [cytosol]. Maltotetraose transport via ABC system (periplasm) (EC 3.6.3), encoded by WP_093273398.1 and WP_093273400.1 and WP_093273403.1 and WP_093273405.1.
- Melibiose [cytosol] + H+ [periplasm] -> H+ [cytosol] + Melibiose [periplasm]. Melibiose transport in via antiport (periplasm), encoded by WP_093269816.1.
- Methanol [periplasm] <-> Methanol [cytosol]. Methanol reversible transport via diffusion (periplasm), spontaneous (no gene).
- ATP [cytosol] + H2O [cytosol] + L-Methionine [periplasm] -> ADP [cytosol] + H+ [cytosol] + L-Methionine [cytosol] + Phosphate [cytosol]. L-methionine transport via ABC system (periplasm), encoded by (WP_093279346.1 and WP_093279347.1) or (WP_093279345.1 and WP_093279346.1 and WP_093279347.1) or (WP_093270843.1 and WP_093270846.1 and WP_093270849.1 and WP_093270851.1).
- H+ [periplasm] + S-Methyl-L-methionine [periplasm] -> H+ [cytosol] + S-Methyl-L-methionine [cytosol]. S-methylmethionine permease (periplasm), no gene assigned.
- Phosphoenolpyruvate [cytosol] + D-Mannitol [periplasm] -> D-Mannitol 1-phosphate [cytosol] + Pyruvate [cytosol]. Mannitol transport via PEP:Pyr PTS (periplasm), encoded by (WP_093274783.1 and WP_093276715.1) or (WP_093274783.1 and WP_093276715.1 and WP_093276717.1).
- H+ [periplasm] + Mn2+ [periplasm] -> H+ [cytosol] + Mn2+ [cytosol]. Manganese (Mn+2) transport in via proton symport (periplasm), encoded by WP_093275210.1.
- ATP [cytosol] + H2O [cytosol] + Methanesulfonate [periplasm] -> ADP [cytosol] + H+ [cytosol] + Methanesulfonate [cytosol] + Phosphate [cytosol]. Methanesulfonate transport via ABC system (periplasm), encoded by (WP_093268464.1 and WP_093271892.1 and WP_093273893.1) or (WP_093272751.1 and WP_093272753.1 and WP_093272860.1).
- H+ [periplasm] + Nicotinate [periplasm] -> H+ [cytosol] + Nicotinate [cytosol]. Nicotinic acid transport via proton symport  periplasm, no gene assigned.
- Potassium [cytosol] + Ammonium [periplasm] -> Ammonium [cytosol] + Potassium [periplasm]. Ammonium transport out via K+ antiport (periplasm), encoded by WP_093268866.1.
- NMN [periplasm] -> NMN [cytosol]. NMN permease (periplasm), encoded by WP_093279217.1.
- ATP [cytosol] + H2O [cytosol] + 1,2-didodecanoyl-sn-glycerol 3-phosphate [cytosol] -> ADP [cytosol] + H+ [cytosol] + Phosphate [cytosol] + 1,2-didodecanoyl-sn-glycerol 3-phosphate [periplasm]. Phosphatidate transport via ABC system (n-C12:0, periplasm), encoded by WP_093269073.1 or WP_093278527.1.
- ATP [cytosol] + H2O [cytosol] + 1,2-ditetradecanoyl-sn-glycerol 3-phosphate [cytosol] -> ADP [cytosol] + H+ [cytosol] + Phosphate [cytosol] + 1,2-ditetradecanoyl-sn-glycerol 3-phosphate [periplasm]. Phosphatidate transport via ABC system (n-C14:0, periplasm), encoded by WP_093269073.1 or WP_093278527.1.
- ATP [cytosol] + H2O [cytosol] + 1,2-ditetradec-7-enoyl-sn-glycerol 3-phosphate [cytosol] -> ADP [cytosol] + H+ [cytosol] + Phosphate [cytosol] + 1,2-ditetradec-7-enoyl-sn-glycerol 3-phosphate [periplasm]. Phosphatidate transport via ABC system (n-C14:1, periplasm), encoded by WP_093269073.1 or WP_093278527.1.
- ATP [cytosol] + H2O [cytosol] + 1,2-dihexadecanoyl-sn-glycerol 3-phosphate [cytosol] -> ADP [cytosol] + H+ [cytosol] + Phosphate [cytosol] + 1,2-dihexadecanoyl-sn-glycerol 3-phosphate [periplasm]. Phosphatidate transport via ABC system (n-C16:0, periplasm), encoded by WP_093269073.1 or WP_093278527.1.
- ATP [cytosol] + H2O [cytosol] + 1,2-dihexadec-9-enoyl-sn-glycerol 3-phosphate [cytosol] -> ADP [cytosol] + H+ [cytosol] + Phosphate [cytosol] + 1,2-dihexadec-9-enoyl-sn-glycerol 3-phosphate [periplasm]. Phosphatidate transport via ABC system (n-C16:1, periplasm), encoded by WP_093269073.1 or WP_093278527.1.
- ATP [cytosol] + H2O [cytosol] + 1,2-dioctadecanoyl-sn-glycerol 3-phosphate [cytosol] -> ADP [cytosol] + H+ [cytosol] + Phosphate [cytosol] + 1,2-dioctadecanoyl-sn-glycerol 3-phosphate [periplasm]. Phosphatidate transport via ABC system (n-C18:0, periplasm), encoded by WP_093269073.1 or WP_093278527.1.
- ATP [cytosol] + H2O [cytosol] + 1,2-dioctadec-11-enoyl-sn-glycerol 3-phosphate [cytosol] -> ADP [cytosol] + H+ [cytosol] + Phosphate [cytosol] + 1,2-dioctadec-11-enoyl-sn-glycerol 3-phosphate [periplasm]. Phosphatidate transport via ABC system (n-C18:1, periplasm), encoded by WP_093269073.1 or WP_093278527.1.
- Sodium [periplasm] + Phenylacetic acid [periplasm] <-> Sodium [cytosol] + Phenylacetic acid [cytosol]. Phenylacetic acid transport via sodium symport MSF, encoded by WP_093269979.1.
- ATP [cytosol] + H2O [cytosol] + Phosphatidylethanolamine (didodecanoyl, n-C12:0) [cytosol] -> ADP [cytosol] + H+ [cytosol] + Phosphate [cytosol] + Phosphatidylethanolamine (didodecanoyl, n-C12:0) [periplasm]. Phosphatidylethanolamine transport via ABC system (n-C12:0, periplasm), encoded by WP_093269073.1 or WP_093276006.1 or WP_093278527.1.
- ATP [cytosol] + H2O [cytosol] + Phosphatidylethanolamine (ditetradecanoyl, n-C14:0) [cytosol] -> ADP [cytosol] + H+ [cytosol] + Phosphate [cytosol] + Phosphatidylethanolamine (ditetradecanoyl, n-C14:0) [periplasm]. Phosphatidylethanolamine transport via ABC system (n-C14:0, periplasm), encoded by WP_093269073.1 or WP_093278527.1.
- ATP [cytosol] + H2O [cytosol] + Phosphatidylethanolamine (ditetradec-7-enoyl, n-C14:1) [cytosol] -> ADP [cytosol] + H+ [cytosol] + Phosphate [cytosol] + Phosphatidylethanolamine (ditetradec-7-enoyl, n-C14:1) [periplasm]. Phosphatidylethanolamine transport via ABC system (n-C14:1, periplasm), encoded by WP_093269073.1 or WP_093278527.1.
- ATP [cytosol] + H2O [cytosol] + Phosphatidylethanolamine (dihexadecanoyl, n-C16:0) [cytosol] -> ADP [cytosol] + H+ [cytosol] + Phosphate [cytosol] + Phosphatidylethanolamine (dihexadecanoyl, n-C16:0) [periplasm]. Phosphatidylethanolamine transport via ABC system (n-C16:0, periplasm), encoded by WP_093269073.1 or WP_093276006.1 or WP_093278527.1.
- ATP [cytosol] + H2O [cytosol] + Phosphatidylethanolamine (dihexadec-9enoyl, n-C16:1) [cytosol] -> ADP [cytosol] + H+ [cytosol] + Phosphate [cytosol] + Phosphatidylethanolamine (dihexadec-9enoyl, n-C16:1) [periplasm]. Phosphatidylethanolamine transport via ABC system (n-C16:1, periplasm), encoded by WP_093269073.1 or WP_093276006.1 or WP_093278527.1.
- ATP [cytosol] + H2O [cytosol] + Phosphatidylethanolamine (dioctadecanoyl, n-C18:0) [cytosol] -> ADP [cytosol] + H+ [cytosol] + Phosphate [cytosol] + Phosphatidylethanolamine (dioctadecanoyl, n-C18:0) [periplasm]. Phosphatidylethanolamine transport via ABC system (n-C18:0, periplasm), encoded by WP_093269073.1 or WP_093276006.1 or WP_093278527.1.
- ATP [cytosol] + H2O [cytosol] + Phosphatidylethanolamine (dioctadec-11-enoyl, n-C18:1) [cytosol] -> ADP [cytosol] + H+ [cytosol] + Phosphate [cytosol] + Phosphatidylethanolamine (dioctadec-11-enoyl, n-C18:1) [periplasm]. Phosphatidylethanolamine transport via ABC system (n-C18:1, periplasm), encoded by WP_093269073.1 or WP_093276006.1 or WP_093278527.1.
- ATP [cytosol] + H2O [cytosol] + Phosphatidylglycerol (didodecanoyl, n-C12:0) [cytosol] -> ADP [cytosol] + H+ [cytosol] + Phosphate [cytosol] + Phosphatidylglycerol (didodecanoyl, n-C12:0) [periplasm]. Phosphatidylglycerol transport via ABC system (n-C12:0, periplasm), encoded by WP_093269073.1 or WP_093278527.1.
- ATP [cytosol] + H2O [cytosol] + Phosphatidylglycerol (ditetradecanoyl, n-C14:0) [cytosol] -> ADP [cytosol] + H+ [cytosol] + Phosphate [cytosol] + Phosphatidylglycerol (ditetradecanoyl, n-C14:0) [periplasm]. Phosphatidylglycerol transport via ABC system (n-C14:0, periplasm), encoded by WP_093269073.1 or WP_093278527.1.
- ATP [cytosol] + H2O [cytosol] + Phosphatidylglycerol (ditetradec-7-enoyl, n-C14:1) [cytosol] -> ADP [cytosol] + H+ [cytosol] + Phosphate [cytosol] + Phosphatidylglycerol (ditetradec-7-enoyl, n-C14:1) [periplasm]. Phosphatidylglycerol transport via ABC system (n-C14:1, periplasm), encoded by WP_093269073.1 or WP_093278527.1.
- ATP [cytosol] + H2O [cytosol] + Phosphatidylglycerol (dihexadecanoyl, n-C16:0) [cytosol] -> ADP [cytosol] + H+ [cytosol] + Phosphate [cytosol] + Phosphatidylglycerol (dihexadecanoyl, n-C16:0) [periplasm]. Phosphatidylglycerol transport via ABC system (n-C16:0, periplasm), encoded by WP_093269073.1 or WP_093278527.1.
- ATP [cytosol] + H2O [cytosol] + Phosphatidylglycerol (dihexadec-9-enoyl, n-C16:1) [cytosol] -> ADP [cytosol] + H+ [cytosol] + Phosphate [cytosol] + Phosphatidylglycerol (dihexadec-9-enoyl, n-C16:1) [periplasm]. Phosphatidylglycerol transport via ABC system (n-C16:1, periplasm), encoded by WP_093269073.1 or WP_093278527.1.
- ATP [cytosol] + H2O [cytosol] + Phosphatidylglycerol (dioctadecanoyl, n-C18:0) [cytosol] -> ADP [cytosol] + H+ [cytosol] + Phosphate [cytosol] + Phosphatidylglycerol (dioctadecanoyl, n-C18:0) [periplasm]. Phosphatidylglycerol transport via ABC system (n-C18:0, periplasm), encoded by WP_093269073.1 or WP_093278527.1.
- ATP [cytosol] + H2O [cytosol] + Phosphatidylglycerol (dioctadec-11-enoyl, n-C18:1) [cytosol] -> ADP [cytosol] + H+ [cytosol] + Phosphate [cytosol] + Phosphatidylglycerol (dioctadec-11-enoyl, n-C18:1) [periplasm]. Phosphatidylglycerol transport via ABC system (n-C18:1, periplasm), encoded by WP_093269073.1 or WP_093278527.1.
- ATP [cytosol] + H2O [cytosol] + Phosphatidylglycerophosphate (didodecanoyl, n-C12:0) [cytosol] -> ADP [cytosol] + H+ [cytosol] + Phosphate [cytosol] + Phosphatidylglycerophosphate (didodecanoyl, n-C12:0) [periplasm]. Phosphatidylglycerophosphate transport via ABC system (n-C12:0, periplasm), encoded by WP_093269073.1 or WP_093276006.1 or WP_093278527.1.
- ATP [cytosol] + H2O [cytosol] + Phosphatidylglycerophosphate (ditetradecanoyl, n-C14:0) [cytosol] -> ADP [cytosol] + H+ [cytosol] + Phosphate [cytosol] + Phosphatidylglycerophosphate (ditetradecanoyl, n-C14:0) [periplasm]. Phosphatidylglycerophosphate transport via ABC system (n-C14:0, periplasm), encoded by WP_093269073.1 or WP_093278527.1.
- ATP [cytosol] + H2O [cytosol] + Phosphatidylglycerophosphate (ditetradec-7-enoyl, n-C14:1) [cytosol] -> ADP [cytosol] + H+ [cytosol] + Phosphate [cytosol] + Phosphatidylglycerophosphate (ditetradec-7-enoyl, n-C14:1) [periplasm]. Phosphatidylglycerophosphate transport via ABC system (n-C14:1, periplasm), encoded by WP_093269073.1 or WP_093278527.1.
- ATP [cytosol] + H2O [cytosol] + Phosphatidylglycerophosphate (dihexadecanoyl, n-C16:0) [cytosol] -> ADP [cytosol] + H+ [cytosol] + Phosphate [cytosol] + Phosphatidylglycerophosphate (dihexadecanoyl, n-C16:0) [periplasm]. Phosphatidylglycerophosphate transport via ABC system (n-C16:0, periplasm), encoded by WP_093269073.1 or WP_093276006.1 or WP_093278527.1.
- ATP [cytosol] + H2O [cytosol] + Phosphatidylglycerophosphate (dihexadec-9-enoyl, n-C16:1) [cytosol] -> ADP [cytosol] + H+ [cytosol] + Phosphate [cytosol] + Phosphatidylglycerophosphate (dihexadec-9-enoyl, n-C16:1) [periplasm]. Phosphatidylglycerophosphate transport via ABC system (n-C16:1, periplasm), encoded by WP_093269073.1 or WP_093276006.1 or WP_093278527.1.
- ATP [cytosol] + H2O [cytosol] + Phosphatidylglycerophosphate (dioctadecanoyl, n-C18:0) [cytosol] -> ADP [cytosol] + H+ [cytosol] + Phosphate [cytosol] + Phosphatidylglycerophosphate (dioctadecanoyl, n-C18:0) [periplasm]. Phosphatidylglycerophosphate transport via ABC system (n-C18:0, periplasm), encoded by WP_093269073.1 or WP_093276006.1 or WP_093278527.1.
- ATP [cytosol] + H2O [cytosol] + Phosphatidylglycerophosphate (dioctadec-11-enoyl, n-C18:1) [cytosol] -> ADP [cytosol] + H+ [cytosol] + Phosphate [cytosol] + Phosphatidylglycerophosphate (dioctadec-11-enoyl, n-C18:1) [periplasm]. Phosphatidylglycerophosphate transport via ABC system (n-C18:1, periplasm), encoded by WP_093269073.1 or WP_093276006.1 or WP_093278527.1.
- H+ [periplasm] + L-Phenylalanine [periplasm] <-> H+ [cytosol] + L-Phenylalanine [cytosol]. L-phenylalanine reversible transport via proton symport (periplasm), encoded by WP_093273515.1.
- Sodium [periplasm] + (R)-Pantothenate [periplasm] -> Sodium [cytosol] + (R)-Pantothenate [cytosol]. Pantothenate sodium symporter (periplasm), encoded by WP_093269228.1.
- H+ [periplasm] + Propionate (n-C3:0) [periplasm] -> H+ [cytosol] + Propionate (n-C3:0) [cytosol]. H+/Propionate symporter (periplasm), encoded by WP_093274134.1.
- Sodium [periplasm] + Propionate (n-C3:0) [periplasm] -> Sodium [cytosol] + Propionate (n-C3:0) [cytosol]. Na+/Propionate symporter (periplasm), encoded by WP_093270206.1 or WP_093274134.1.
- H+ [periplasm] + Phenylpropanoate [periplasm] <-> H+ [cytosol] + Phenylpropanoate [cytosol]. 3-phenylpropionate transport via proton symport, reversible (periplasm), encoded by WP_093274141.1.
- ATP [cytosol] + H2O [cytosol] + L-Proline [periplasm] -> ADP [cytosol] + H+ [cytosol] + Phosphate [cytosol] + L-Proline [cytosol]. L-proline transport via ABC system (periplasm), encoded by (WP_093270105.1 and WP_093270108.1 and WP_093270110.1) or (WP_093272735.1 and WP_093272737.1 and WP_093272739.1) or (WP_093270843.1 and WP_093270846.1 and WP_093270849.1 and WP_093270851.1).
- ATP [cytosol] + H2O [cytosol] + L-Prolinylglycine [periplasm] -> ADP [cytosol] + H+ [cytosol] + Phosphate [cytosol] + L-Prolinylglycine [cytosol]. L-Prolinylglycine (Pro-Gly) transport via ABC system (periplasm), encoded by (WP_093268619.1 and WP_093268622.1 and WP_093268889.1 and WP_093269399.1 and WP_093269401.1) or (WP_093268619.1 and WP_093268622.1 and WP_093268889.1 and WP_093269401.1 and WP_093275835.1).
- Sodium [periplasm] + L-Proline [periplasm] -> Sodium [cytosol] + L-Proline [cytosol]. Na+/Proline-L symporter (periplasm), encoded by WP_093270206.1.
- ATP [cytosol] + H2O [cytosol] + Putrescine [periplasm] -> ADP [cytosol] + H+ [cytosol] + Phosphate [cytosol] + Putrescine [cytosol]. Putrescine transport via ABC system (periplasm) (EC 3.6.3.31), encoded by WP_093278516.1 or (WP_093269436.1 and WP_093269439.1 and WP_093269441.1 and WP_093269444.1) or (WP_093270719.1 and WP_093270721.1 and WP_093270724.1 and WP_093270727.1) or (WP_093278516.1 and WP_093278518.1 and WP_093278520.1 and WP_093278522.1).
- Pyridoxamine [periplasm] -> Pyridoxamine [cytosol]. Pyridoxamine import, no gene assigned.
- Sodium [periplasm] + Pyruvate [periplasm] -> Sodium [cytosol] + Pyruvate [cytosol]. Pyruvate transport via sodium symport, encoded by WP_093274134.1.
- ATP [cytosol] + H2O [cytosol] + D-Ribose [periplasm] -> ADP [cytosol] + H+ [cytosol] + Phosphate [cytosol] + D-Ribose [cytosol]. D-ribose transport via ABC system (periplasm) (EC 3.6.3.17), encoded by WP_093273593.1 or (WP_093279426.1 and WP_093279427.1 and WP_093279428.1 and WP_093279429.1).
- H+ [periplasm] + L-Rhamnose [periplasm] -> H+ [cytosol] + L-Rhamnose [cytosol]. L-rhamnose transport via proton symport (periplasm), encoded by WP_093273119.1.
- ATP [cytosol] + H2O [cytosol] + Salmochelin-S4 [cytosol] -> ADP [cytosol] + H+ [cytosol] + Phosphate [cytosol] + Salmochelin-S4 [periplasm]. Salmochelin S4 transport via ABC system periplasm, encoded by WP_093276006.1.
- Sodium [periplasm] + L-Serine [periplasm] -> Sodium [cytosol] + L-Serine [cytosol]. L-serine via sodium symport (periplasm), encoded by WP_093270147.1.
- ATP [cytosol] + H2O [cytosol] + Spermidine [periplasm] -> ADP [cytosol] + H+ [cytosol] + Phosphate [cytosol] + Spermidine [cytosol]. Spermidine transport via ABC system (periplasm) (EC 3.6.3.31), encoded by (WP_093270719.1 and WP_093270721.1 and WP_093270724.1 and WP_093270727.1) or (WP_093278516.1 and WP_093278518.1 and WP_093278520.1 and WP_093278522.1).
- ATP [cytosol] + H2O [cytosol] + Sulfoacetate [periplasm] -> ADP [cytosol] + H+ [cytosol] + Phosphate [cytosol] + Sulfoacetate [cytosol]. Sulfoacetate transport via ABC system (periplasm), encoded by WP_093268464.1 and WP_093271892.1 and WP_093273893.1.
- D-tartrate [periplasm] <-> D-tartrate [cytosol]. D Tartrate facilitated transport periplasm, no gene assigned.
- 3 H+ [periplasm] + D-tartrate [periplasm] -> 3 H+ [cytosol] + D-tartrate [cytosol]. D-tartrate transport via proton symport (3 H) (periplasm), encoded by WP_093272976.1.
- ATP [cytosol] + H2O [cytosol] + Taurine [periplasm] -> ADP [cytosol] + H+ [cytosol] + Phosphate [cytosol] + Taurine [cytosol]. Taurine transport via ABC system (periplasm) (EC 3.6.3.36), encoded by (WP_093268467.1 and WP_093272751.1 and WP_093272753.1) or (WP_093272751.1 and WP_093272753.1 and WP_093272860.1).
- ATP [cytosol] + H2O [cytosol] + Thiamin [periplasm] -> ADP [cytosol] + H+ [cytosol] + Phosphate [cytosol] + Thiamin [cytosol]. Thiamine transport via ABC system (periplasm), encoded by WP_093273962.1 and WP_093273965.1 and WP_093273968.1.
- Phosphoenolpyruvate [cytosol] + Trehalose [periplasm] -> Pyruvate [cytosol] + Alpha,alpha'-Trehalose 6-phosphate [cytosol]. Trehalose transport via PEP:Pyr PTS (periplasm) (EC 2.7.1.69), no gene assigned.
- H+ [periplasm] + L-Tryptophan [periplasm] <-> H+ [cytosol] + L-Tryptophan [cytosol]. L-tryptophan reversible transport via proton symport (periplasm), encoded by WP_093273515.1.
- H+ [periplasm] + L-Tyrosine [periplasm] <-> H+ [cytosol] + L-Tyrosine [cytosol]. L-tyrosine reversible transport via proton symport (periplasm), encoded by WP_093271573.1 or WP_093273515.1.
- Urea [periplasm] <-> Urea [cytosol]. Urea transport via facilitate diffusion (periplasm), encoded by WP_093273230.1 or WP_093275186.1.
- ATP [cytosol] + H2O [cytosol] + L-Valine [periplasm] -> ADP [cytosol] + H+ [cytosol] + Phosphate [cytosol] + L-Valine [cytosol]. L-valine transport via ABC system (periplasm), encoded by WP_093270843.1 and WP_093270846.1 and WP_093270849.1 and WP_093270851.1.
- H+ [periplasm] + L-Valine [periplasm] <-> H+ [cytosol] + L-Valine [cytosol]. L-valine reversible transport via proton symport (periplasm), encoded by WP_093273777.1.
- H+ [periplasm] + Xanthine [periplasm] -> H+ [cytosol] + Xanthine [cytosol]. Xanthine transport in via proton symport (periplasm), encoded by WP_093277855.1.
- H+ [periplasm] + D-Xylose [periplasm] -> H+ [cytosol] + D-Xylose [cytosol]. D-xylose transport in via proton symport (periplasm), no gene assigned.
- H+ [periplasm] + L-Xylulose [periplasm] -> H+ [cytosol] + L-Xylulose [cytosol]. L-xylulose transport in via proton symport (periplasm), encoded by WP_093272667.1 and WP_093272669.1 and WP_093278450.1.
- ATP [cytosol] + H2O [cytosol] + L-Arabinose [periplasm] -> ADP [cytosol] + L-Arabinose [cytosol] + H+ [cytosol] + Phosphate [cytosol]. L-arabinose transport via ABC system (periplasm) (EC 3.6.3.17), encoded by WP_093279430.1 and WP_093279431.1 and WP_093279432.1.
- L-Arabinose [periplasm] + H+ [periplasm] <-> L-Arabinose [cytosol] + H+ [cytosol]. L-arabinose transport via proton symport (periplasm), encoded by WP_093274172.1.
- L-Arabinose [cytosol] + H+ [periplasm] -> H+ [cytosol] + L-Arabinose [periplasm]. L-arabinose transport via proton antiport (periplasm), encoded by WP_093269816.1.
- ATP [cytosol] + H2O [cytosol] + L-Arginine [periplasm] -> ADP [cytosol] + L-Arginine [cytosol] + H+ [cytosol] + Phosphate [cytosol]. L-arginine transport via ABC system (periplasm) (EC 3.6.3.21), encoded by (WP_093276116.1 and WP_093279158.1) or (WP_093269029.1 and WP_093269032.1 and WP_093269034.1 and WP_093269037.1) or (WP_093270843.1 and WP_093270846.1 and WP_093270849.1 and WP_093270851.1).
- Agmatine [cytosol] + L-Arginine [periplasm] <-> L-Arginine [cytosol] + Agmatine [periplasm]. Arginine/agmatine antiport (periplasm), encoded by WP_093273500.1.
- Ornithine [cytosol] + L-Arginine [periplasm] <-> L-Arginine [cytosol] + Ornithine [periplasm]. Arginine/ornithine antiporter (periplasm), encoded by WP_093272398.1.
- L-Arginine [cytosol] + H+ [periplasm] -> H+ [cytosol] + L-Arginine [periplasm]. L-arginine transport out via proton antiport (cytoplasm to periplasm), encoded by WP_093270333.1 or WP_093274836.1.
- ATP [cytosol] + H2O [cytosol] + Ornithine [periplasm] -> ADP [cytosol] + H+ [cytosol] + Ornithine [cytosol] + Phosphate [cytosol]. Ornithine transport via ABC system (periplasm) (EC 3.6.3.21), encoded by WP_093269029.1 and WP_093269032.1 and WP_093269034.1 and WP_093269037.1.
- H+ [periplasm] + Arsenate [periplasm] <-> Arsenate [cytosol] + H+ [cytosol]. Arsenate reversible transport via symport (periplasm), no gene assigned.
- Arsenate [cytosol] + Sodium [periplasm] -> Sodium [cytosol] + Arsenate [periplasm]. Arsenate transporter via sodium antiport (periplasm), encoded by WP_093271501.1.
- ATP [cytosol] + L-Cysteine [cytosol] + H2O [cytosol] -> ADP [cytosol] + H+ [cytosol] + Phosphate [cytosol] + L-Cysteine [periplasm]. L-cysteine export via ABC system (cytoplasm to periplasm) (EC 3.6.3.21), encoded by WP_093272259.1 and WP_093272262.1.
- ATP [cytosol] + H2O [cytosol] + L-Cysteine [periplasm] -> ADP [cytosol] + L-Cysteine [cytosol] + H+ [cytosol] + Phosphate [cytosol]. L-cysteine uptake via ABC system (periplasm) (EC 3.6.3.21), encoded by WP_093278266.1 and WP_093278268.1 and WP_093278270.1.
- L-Cysteine [cytosol] -> L-Cysteine [periplasm]. L-cysteine export via facilitated transport, encoded by WP_093270217.1 or WP_093275952.1 or WP_093279466.1.
- ATP [cytosol] + H2O [cytosol] + D Arabinose [periplasm] -> ADP [cytosol] + H+ [cytosol] + Phosphate [cytosol] + D Arabinose [cytosol]. D-arabinose transport via ABC system (periplasm), encoded by (WP_093277847.1 and WP_093279430.1 and WP_093279432.1) or (WP_093279430.1 and WP_093279431.1 and WP_093279432.1).
- H+ [periplasm] + D Arabinose [cytosol] -> H+ [cytosol] + D Arabinose [periplasm]. D-arabinose transport via proton antiport (periplasm), encoded by WP_093269816.1 or WP_093271286.1.
- H+ [periplasm] + D Arabinose [periplasm] -> H+ [cytosol] + D Arabinose [cytosol]. D-arabinose transport via proton symport (periplasm), encoded by WP_093274172.1 or WP_093274504.1.
- Formate [periplasm] + H+ [periplasm] -> Formate [cytosol] + H+ [cytosol]. Formate transport via proton symport (uptake only, periplasm), encoded by WP_093271767.1.
- Formate [cytosol] -> Formate [periplasm]. Formate transport via diffusion (cytoplasm to periplasm), encoded by WP_093271767.1.
- ATP [cytosol] + Reduced glutathione [cytosol] + H2O [cytosol] -> ADP [cytosol] + H+ [cytosol] + Phosphate [cytosol] + Reduced glutathione [periplasm]. Glutathione export via ABC system (cytoplasm to periplasm), encoded by WP_093276001.1 or (WP_093272259.1 and WP_093272262.1).
- ATP [cytosol] + H2O [cytosol] + Reduced glutathione [periplasm] -> ADP [cytosol] + Reduced glutathione [cytosol] + H+ [cytosol] + Phosphate [cytosol]. Reduced glutathione via ABC system (periplasm), encoded by (WP_093268622.1 and WP_093268623.1 and WP_093268790.1 and WP_093272794.1) or (WP_093268622.1 and WP_093268623.1 and WP_093268790.1 and WP_093275827.1) or (WP_093268623.1 and WP_093272794.1 and WP_093278574.1 and WP_093278576.1).
- ATP [cytosol] + H2O [cytosol] + L-Lysine [periplasm] -> ADP [cytosol] + H+ [cytosol] + L-Lysine [cytosol] + Phosphate [cytosol]. L-lysine transport via ABC system (periplasm) (EC 3.6.3.21), encoded by (WP_093276116.1 and WP_093279158.1) or (WP_093269029.1 and WP_093269032.1 and WP_093269034.1 and WP_093269037.1).
- L-Lysine [cytosol] + H+ [periplasm] -> H+ [cytosol] + L-Lysine [periplasm]. L-lysine transport out via proton antiport (cytoplasm to periplasm), encoded by WP_093270333.1 or WP_093274836.1 or WP_093278888.1.
- L-Threonine [cytosol] + H+ [periplasm] -> H+ [cytosol] + L-Threonine [periplasm]. L-threonine efflux transport via proton antiport (periplasm), encoded by WP_093275059.1 or WP_093275177.1 or WP_093275892.1.
- Sodium [periplasm] + L-Threonine [periplasm] -> Sodium [cytosol] + L-Threonine [cytosol]. L-threonine  via sodium symport (periplasm), encoded by WP_093270147.1.